# ptchd1
Organism: Mus musculus (translated from human by orthology)
Identifier: Q14B62
Protein name: Patched domain-containing protein 1

Regulation collected from pathway and interaction resources:
Ar (Androgen receptor) regulates transcription of ptchd1 [HTRIdb; PMID 20610535]